# Sulfur metabolism - Peribacillus simplex
KEGG pathway bsj00920
Organism: Peribacillus simplex (Prokaryotes > Bacteria > Bacilli > Peribacillus)
The steps and any description are KEGG's general ones. This genome's genes are matched to them by orthology.
Class: Metabolism > Energy metabolism

Sulfur is an essential element for life and the metabolism of organic sulfur compounds plays an important role in the global sulfur cycle. Sulfur occurs in various oxidation states ranging from +6 in sulfate to -2 in sulfide (H2S). Sulfate reduction can occur in both an energy consuming assimilatory pathway and an energy producing dissimilatory pathway. The assimilatory pathway, which is found in a wide range of organisms, produces reduced sulfur compounds for the biosynthesis of S-containing amino acids and does not lead to direct excretion of sulfide. In the dissimilatory pathway, which is restricted to obligatory anaerobic bacterial and archaeal lineages, sulfate (or sulfur) is the terminal electron acceptor of the respiratory chain producing large quantities of inorganic sulfide. Both pathways start from the activation of sulfate by reaction with ATP to form adenylyl sulfate (APS). In the assimilatory pathway APS is converted to 3'-phosphoadenylyl sulfate (PAPS) and then reduced to sulfite, and sulfite is further reduced to sulfide by the assimilatory sulfite reductase. In the dissimilatory pathway APS is directly reduced to sulfite, and sulfite is further reduced to sulfide by the dissimilatory sulfite reductase. The capacity for oxidation of sulfur is quite widespread among bacteria and archaea, comprising phototrophs and chemolithoautotrophs. The SOX (sulfur-oxidation) system is a well-known sulfur oxidation pathway and is found in both photosynthetic and non-photosynthetic sulfur-oxidizing bacteria. Green sulfur bacteria and purple sulfur bacteria carry out anoxygenic photosynthesis with reduced sulfur compounds such as sulfide and elemental sulfur, as well as thiosulfate (in some species with the SOX system), as the electron donor for photoautotrophic growth. In some chemolithoautotrophic sulfur oxidizers (such as Thiobacillus denitrificans), it has been suggested that dissimilatory sulfur reduction enzymes operate in the reverse direction, forming a sulfur oxidation pathway from sulfite to APS and then to sulfate.

## Assimilatory sulfate reduction, sulfate => H2S (module M00176, complete in this genome)
Step 1: Sulfate <=> Adenylyl sulfate. ATP + Sulfate <=> Diphosphate + Adenylyl sulfate (R00529, EC 2.7.7.4). Catalysed by sulfate adenylyltransferase: sat (UP17_13300), sat (UP17_12960).
Step 2: Adenylyl sulfate => 3'-Phosphoadenylyl sulfate. ATP + Adenylyl sulfate <=> ADP + 3'-Phosphoadenylyl sulfate (R00509, EC 2.7.1.25). Catalysed by adenylylsulfate kinase: UP17_13305, UP17_12955.
Step 3: 3'-Phosphoadenylyl sulfate => Sulfite. Thioredoxin + 3'-Phosphoadenylyl sulfate <=> Thioredoxin disulfide + Sulfite + Adenosine 3',5'-bisphosphate (R02021, EC 1.8.4.8). Catalysed by phosphoadenosine phosphosulfate reductase: UP17_12965.
Step 4: Sulfite <=> Hydrogen sulfide. Hydrogen sulfide + 3 NADP+ + 3 H2O <=> Sulfite + 3 NADPH + 3 H+ (R00858, EC 1.8.1.2). Catalysed by sulfite reductase (NADPH) flavoprotein alpha-component: UP17_11045; sulfite reductase (NADPH) hemoprotein beta-component: UP17_11050.

## Cysteine biosynthesis, serine => cysteine (module M00021, complete in this genome)
Step 1: L-Serine => O-Acetyl-L-serine. L-Serine + Acetyl-CoA <=> O-Acetyl-L-serine + CoA (R00586, EC 2.3.1.30). Catalysed by serine O-acetyltransferase: UP17_00585.
Step 2: O-Acetyl-L-serine + Hydrogen sulfide => L-Cysteine. O-Acetyl-L-serine + Hydrogen sulfide <=> L-Cysteine + Acetate (R00897, EC 2.5.1.47). Catalysed by cysteine synthase: UP17_05490, UP17_00420.

## Further reactions
* Thiosulfate => Tetrathionate. 2 Thiosulfate + Decylubiquinone <=> Tetrathionate + Decylubiquinol (R07177, EC 1.8.5.2). Catalysed by thiosulfate dehydrogenase (quinone) large subunit: UP17_11025.
* 3'-Phosphoadenylyl sulfate => Adenylyl sulfate. 3'-Phosphoadenylyl sulfate + H2O <=> Adenylyl sulfate + Orthophosphate (R00508, EC 3.1.3.7). Catalysed by bifunctional oligoribonuclease and PAP phosphatase NrnA: UP17_18235, UP17_06225.
* O-Succinyl-L-homoserine + Hydrogen sulfide => Succinate + L-Homocysteine. O-Succinyl-L-homoserine + Hydrogen sulfide <=> L-Homocysteine + Succinate (R01288, EC 2.5.1.48). Catalysed by cystathionine gamma-synthase: UP17_05345.
* L-Homocysteine => Hydrogen sulfide. L-Homocysteine + H2O <=> Hydrogen sulfide + Ammonia + 2-Oxobutanoate (R01283, EC 4.4.1.2). Catalysed by cystathionine gamma-lyase / homocysteine desulfhydrase: UP17_16915.
* Hydrogen sulfide => Polysulfide. n Hydrogen sulfide + n Quinone <=> Polysulfide + n Hydroquinone (R10152, EC 1.8.5.4). Catalysed by sulfide:quinone oxidoreductase: UP17_04335.
* Thiosulfate => Sulfite. Thiosulfate + Cyanide ion <=> Sulfite + Thiocyanate (R01931, EC 2.8.1.1). Catalysed by thiosulfate/3-mercaptopyruvate sulfurtransferase: UP17_15045.
* L-Homoserine => O-Succinyl-L-homoserine. Succinyl-CoA + L-Homoserine <=> CoA + O-Succinyl-L-homoserine (R01777, EC 2.3.1.46). Catalysed by homoserine O-succinyltransferase/O-acetyltransferase: UP17_14450.
* Alkanesulfonate => Sulfite. Alkanesulfonate + Reduced FMN + Oxygen <=> Aldehyde + FMN + Sulfite + H2O (R07210, EC 1.14.14.5). Catalysed by FMN reductase: UP17_12970.
* Methanesulfonic acid => Sulfite. Methanesulfonic acid + Reduced FMN + Oxygen <=> FMN + Sulfite + H2O + Formaldehyde (R10206, EC 1.14.14.34, 1.14.14.5). Catalysed by FMN reductase: UP17_12970.

## Other genes on the map
* UP17_06340: sulfate transporter subunit [K23163]
* UP17_06345: sulfate ABC transporter permease [K02046]
* UP17_06350: sulfate ABC transporter permease [K02047]
* UP17_06355: sulfate ABC transporter [K02045; EC 7.3.2.3]
* UP17_06220: nitrate ABC transporter substrate-binding protein [K15553]
* UP17_06215: ABC transporter permease [K15554]
* UP17_06210: sugar ABC transporter ATPase [K15555; EC 7.6.2.14]

## Modules complete in this genome
* Cysteine biosynthesis, serine => cysteine (M00021)
* Assimilatory sulfate reduction, sulfate => H2S (M00176)
